seleno-amino acid detoxification and volatilization I

Organism: Zea mays CML277
Source: MaizeGDB_E2P2_CML277 E2P2 pathway table (computationally predicted pathway/genome database)

Identifier: PWY-6931
Synonyms: Se volatilization I; Se-compound volatilization I; Se-amino acid detoxification and volatilization I; dimethyl selenide biosynthesis |
Pathway class: Seleno-Amino Acid Detoxification
Linked pathways: dimethyl selenide -> released as a volatile; L-selenomethionine -> seleno-amino acid biosynthesis (plants); hydrogen selenide -> selenate reduction
Evidence in the reference record: experimental
References: PMID 15258164, 15245920, 1260159, 12376649, 15941393

Summary (from the reference record of this pathway):
General Background Selenium is an essential micronutrient for animals and humans but has not yet been proven to be an essential micronutrient for land plants [PMID 11683552, 16307305]. There is evidence, however, of Chlamydomonas proteins that contains a selenocysteine residue suggesting that algal species might also require Se0 [PMID 17105189, 12110581]. The health requirement of Se0 for humans and animals can be met by crops and forage plants that contain selenocompounds. Helianthus annuus among the oilseed crops was shown to be a good source for this micronutrient [PMID 15012198]. In addition, there is evidence that certain seleno-compounds, including selenomethionine and selenomethylselenocysteine, have anti-carcinogenic properties [PMID 14748935]. Despite its importance as a micronutrient, higher concentrations of Se0 are toxic to humans, other animals, and plants largely because transporters and enzymes involved in sulfur and sulfo-compound metabolism can often erroneously substitute Se0 for sulfur and can misincorporate seleno-amino acids into proteins [PMID 21913064, 12753978, 16661781]. In general, plants take up both selenate and selenite from soil. A series of reduction steps converts selenate to selenide / hydrogen selenide and this is assimilated into the seleno-amino acids selenocysteine and selenomethionine [PMID 19309459]. In Se accumulator plants, these seleno-amino acids may be modified to create storage compounds that are presumably sequestered in the vacuoles. Seasonal weeds like Silene gallica and Avena sterilis ludoviciana along with perennial weeds like Cirsium arvense employ this strategy and accumulate high amounts of Se0 in organic seleno-compounds [PMID 19800657]. Se accumulation can help to protect plants against attacks by prairie dogs, insects, and fungi (see refs in [PMID 21628258]). Other plants, like Arabidopsis thaliana col generate seleno-compounds as well, but rather than storing them, they transform them into less toxic volatile compounds such as dimethyl selenide (DMSe) that can then be released from the plants [PMID 10759525]. This process is also called phytovolatilization [PMID 19656903]. While these strategies directly benefit the plants that employ them, they can also be put to use for the phytoremediation of seleniferous soils that contain dangerously high amounts of Se0. Numerous insights into endogenous seleno-compound metabolism in plants have been gained through efforts to engineer plants that show improved selenium phytoremediation abilities [PMID 15005814, 19800657, 19893365, 17445958, 10759525]. About This Pathway To reduce the risk of misincorporating selenomethionine into proteins, this compound can be methylated to form the non-coding seleno-amino acid Se-methyl-Se-methionine. Some Se hyperaccumulating plants may sequester this compound. Both Se-non-accumulators and accumulators may also further metabolize Se-methyl-Se-methionine to produce the volatile dimethyl selenide. This could occur in at least two manners. In the hyperaccumulator Spartina species, this may occur in a four-step process that involves the formation of the intermediate compound 3-dimethylselenopropionaldehyde. However, this intermediate is not likely produced in Arabidopsis and many other plants. Therefore, this one-step variant has been proposed. Formation of dimethyl selenide may be catalyzed by a putative methylmethionine / Se-methyl-Se-methionine hydrolase in Arabidopsis thaliana and other plants, but no such enzyme has been identified or characterized yet, particularly with respect to seleno-compound metabolism [PMID 12376649]. It is also possible that this reaction may happen spontaneously through chemical decomposition, but this would be expected to occur very slowly at physiological pH. Roots may be the primary site of dimethyl selenide production (see citations in [PMID 9701603]).

Reactions in order:
1. S-adenosyl-L-methionine + L-selenomethionine => S-adenosyl-L-homocysteine + Se-methyl-Se-L-methionine (EC 2.1.1.12; RXN-11062)
   enzyme: methionine S-methyltransferase, encoded by Zm00024ab363750
2. Se-methyl-Se-L-methionine + H2O => dimethyl selenide + 2-oxobutanoate + ammonium + H+ (EC 4.4.1.11; RXN-11064)
   no enzyme is linked to this step in the database

Genes (1): Zm00024ab363750
